L-phenylalanine degradation in Fusarium nygamai

Class: Amino-acid degradation. Proteins placed by automatic annotation (unreviewed entries).

Sub-pathway: acetoacetate and fumarate from L-phenylalanine
Step 6 of 6: fumarylacetoacetase (EC 3.7.1.2). Genes: FNYG_10809 (A0A2K0W0Z1), FNYG_08772 (A0A2K0W715), FNYG_07816 (A0A2K0W9P8), FNYG_04656 (A0A2K0WH94)
  4-fumarylacetoacetate + H2O = acetoacetate + fumarate + H(+) [RHEA:10244]

Not placed at a step:
Other members. Genes: FNYG_14662 (A0A2K0US52), FNYG_14661 (A0A2K0US53), FNYG_13344 (A0A2K0VTJ7), FNYG_12012 (A0A2K0VXB1), FNYG_11690 (A0A2K0VY57), FNYG_11323 (A0A2K0VYT2), FNYG_09397 (A0A2K0W4P9), FNYG_08773 (A0A2K0W6Z4), FNYG_05957 (A0A2K0WDL2)
